Organism: Arabidopsis thaliana
Source: MapMan bin assignment (PLAZA 5.0)

Genes assigned to this bin (7):
- HKL1 (hexokinase-like 1)
- AT1G47845 (hexokinase)
- HKL3 (hexokinase-like 3)
- HXK1 (hexokinase 1)
- ATHXK4 (Hexokinase)
- HXK3 (hexokinase 3)
- HXK2 (hexokinase 2)

MapMan bin: Carbohydrate metabolism > sucrose metabolism > degradation > hexokinase
Identifier: 3.1.4.3
Parent bin: Carbohydrate metabolism > sucrose metabolism > degradation
